# Photosynthesis > calvin cycle > ribulose-1,5-bisphosphat carboxylase/oxygenase (RuBisCo) activity > RuBisCo regulation > ATP-dependent activase (RCA)

Organism: Digitaria exilis
Source: MapMan bin assignment (PLAZA 5.0)

Genes assigned to this bin (5):
Dexi8B01G0016890 Dexi8A01G0018460 DexiUA01G0004730 Dexi8B01G0016900 Dexi8A01G0018450

Identifier: 1.2.1.3.2
Parent bin: Photosynthesis > calvin cycle > ribulose-1,5-bisphosphat carboxylase/oxygenase (RuBisCo) activity > RuBisCo regulation
